A KEGG organism pathway
Organism: Enterobacter bugandensis (Prokaryotes > Bacteria > Enterobacteria > Enterobacter)
Genes are placed on KEGG's reference pathway by orthology. The organism may not use every step.

[Reactions]
  Malonyl-CoA + Acyl-carrier protein => Malonyl-[acyl-carrier protein]. Malonyl-CoA + Acyl-carrier protein <=> CoA + Malonyl-[acyl-carrier protein] (R01626, EC 2.3.1.39). Catalysed by [acyl-carrier-protein] S-malonyltransferase: fabD (FAI37_21015).
  Apo-[acyl-carrier protein] => Acyl-carrier protein. CoA + Apo-[acyl-carrier protein] <=> Adenosine 3',5'-bisphosphate + Acyl-carrier protein (R01625, EC 2.7.8.7). Catalysed by holo-[acyl-carrier protein] synthase: FAI37_12390; enterobactin synthetase component D / holo-[acyl-carrier protein] synthase: entD (FAI37_00770).

Name of this pathway: Mycolic acid biosynthesis - Enterobacter bugandensis
KEGG pathway ebg00074
Class: Metabolism > Lipid metabolism
